MapMan bin: Nucleotide metabolism > pyrimidines > catabolism > cytidine deaminase
Species: Anthoceros agrestis
Database: MapMan bin assignment (PLAZA 5.0)
Identifier: 6.2.4.2
Parent bin: Nucleotide metabolism > pyrimidines > catabolism

Genes assigned to this bin (1):
- AagrBONN_evm.TU.Sc2ySwM_368.3134
